# Plant reproduction > flowering > flowering modulation > FRI-C transcription effector complex > component FLX

Organism: Lotus japonicus
Source: MapMan bin assignment (MapMan store resource 543)

Genes assigned to this bin (1):
- lotjagi1g1v0115300

Identifier: 28.1.3.4.5
Parent bin: Plant reproduction > flowering > flowering modulation > FRI-C transcription effector complex
